A/V-type ATP synthase in Vallitalea guaymasensis Ra1766G1

Genome GCF_018141425.1 (Clostridia); 7 of 8 orthologous groups present.

- NtpA, Archaeal/vacuolar-type H+-ATPase catalytic subunit A/Vma1 (COG1155; EC 7.1.2.2): HYG85_RS15700 (WP_113674506.1, 590 aa)
  ATP + H2O + 4 H(+)(in) = ADP + phosphate + 5 H(+)(out)
- NtpB, Archaeal/vacuolar-type H+-ATPase subunit B/Vma2 (COG1156; EC 7.1.2.2): HYG85_RS15705 (WP_113673841.1, 464 aa)
  ATP + H2O + 4 H(+)(in) = ADP + phosphate + 5 H(+)(out)
- NtpI, Archaeal/vacuolar-type H+-ATPase subunit I/STV1 (COG1269; EC 7.1.2.2): HYG85_RS15680 (WP_212690438.1, 642 aa)
  ATP + H2O + 4 H(+)(in) = ADP + phosphate + 5 H(+)(out)
- NtpE, Archaeal/vacuolar-type H+-ATPase subunit E/Vma4 (COG1390; EC 7.1.2.2): HYG85_RS15695 (WP_212690440.1, 198 aa)
  ATP + H2O + 4 H(+)(in) = ADP + phosphate + 5 H(+)(out)
- NtpD, Archaeal/vacuolar-type H+-ATPase subunit D/Vma8 (COG1394; EC 7.1.2.2): HYG85_RS15710 (WP_113673842.1, 202 aa)
  ATP + H2O + 4 H(+)(in) = ADP + phosphate + 5 H(+)(out)
- NtpF, Archaeal/vacuolar-type H+-ATPase subunit F/Vma7 (COG1436; EC 7.1.2.2): HYG85_RS15690 (WP_113673839.1, 102 aa)
  ATP + H2O + 4 H(+)(in) = ADP + phosphate + 5 H(+)(out)
- NtpC, Archaeal/vacuolar-type H+-ATPase subunit C/Vma6 (COG1527; EC 7.1.2.2): HYG85_RS15675 (WP_113673836.1, 346 aa)
  ATP + H2O + 4 H(+)(in) = ADP + phosphate + 5 H(+)(out)
Not found in this genome: NtpH (COG2811)
